Organism: Manihot esculenta
Source: CassavaCyc table of unknown date (computationally predicted pathway/genome database)

Reaction steps:
1. 2-naphthol + UDP-α-D-glucose => 2-naphthol glucoside + UDP + H+ (EC 2.4.1.35)
   no enzyme is linked to this step in the database
2. 2-naphthol glucoside + malonyl-CoA => 2-naphthol 6'-O-malonylglucoside + coenzyme A (EC 2.3.1)
   enzyme: 2-naphthol glucoside glucoside 6'-O malonyltransferase, encoded by Manes.01G095400
3. 1-naphthol + UDP-α-D-glucose => 1-naphthol glucoside + UDP + H+ (EC 2.4.1.35)
   no enzyme is linked to this step in the database
4. 1-naphthol glucoside + malonyl-CoA => 1-naphthol 6'-O-malonylglucoside + coenzyme A (EC 2.3.1)
   enzyme: 1-naphthol glucoside glucoside 6'-O malonyltransferase, encoded by Manes.01G095400
5. 4-methylumbelliferyl glucoside + malonyl-CoA => 4-methylumbelliferone 6'-O-malonylglucoside + coenzyme A (EC 2.3.1)
   enzyme: 4-methylumbelliferyl glucoside 6'-O malonyltransferase, encoded by Manes.01G095400

Genes (1): Manes.01G095400

Pathway name: phenolic malonylglucosides biosynthesis

Identifier: PWY-6930
Pathway class: Aromatic Compound Biosynthesis; Metabolic Clusters
Evidence in the reference record: experimental
References: PMID 15860007, 20626660

Summary (from the reference record of this pathway):
General Background Plants must confront many different dangerous xenobiotic compounds in their environments. Often, plant enzymes modify these compounds to change their reactivity and/or subcellular localization in order to render them less toxic [PMID 20626660]. Glycosylation, glutathione conjugation, sulfonylation, and other modifications have been observed in many plant species and their role in detoxification has been compared to xenobiotic modifications that take place in the liver [PMID 7894495]. Sometimes, multiple modifications may be introduced sequentially, such as the glycosylation followed by malonylation depicted in this pathway [PMID 6303788, 1832837, 20626660, 11598135]. About This Pathway Naphthols are phenolic xenobiotic compounds that may be encountered in the soil by plants. Studies on tobacco cultured cells indicate that naphthols are harmful. Not surprisingly, tobacco, as well as several other plant species, including Arabidopsis thaliana, Medicago truncatula, and Oryza sativa (rice) modify naphthols forming compounds such as 2-naphthol 6'-O-malonylglucoside [PMID 15860007, 20626660]. In this pathway, glucosyl moieties are first introduced by glucosyltransferases. When plants are grown in liquid media, glucosylated naphthols are excreted into the solution by some plant species, including Arabidopsis and tobacco [PMID 20626660]. However, malonyltransferases, such as two enzymes identified in Arabidopsis (PMaT1 and PMaT2) and one in tobacco can further modify the glucosylated naphthols to produce malonylated glucosides. In contrast to the glucosides, these doubly modified compounds appear to be retained within plants, presumably within the vacuole [PMID 20626660]. The compounds present in this pathway represent a subset of the products that can be formed by PMaT1 and PMaT2 in vitro. Further work will be required to understand the biologically relevant substrates of these enzymes and to gain a better understanding of how both glycosylation and subsequent malonylation of compounds contribute to plant defense against both xenobiotics and endogenously produced harmful compounds [PMID 20626660].
